Polypeptide chain elongation in Rhizobium lentis

Class: Protein biosynthesis. Proteins placed by automatic annotation (unreviewed entries).

Other members. Genes: efp (GGI59_003601, A0A7W8UPQ2)
